Phospholipid metabolism in Gallibacterium genomosp. 3

Class: Lipid metabolism. Proteins placed by automatic annotation (unreviewed entries).

Member: acyl phosphate:glycerol-3-phosphate acyltransferase (EC 2.3.1.275). Genes: plsY (QV01_00740, A0A1A7Q9T5)
  an acyl phosphate + sn-glycerol 3-phosphate = a 1-acyl-sn-glycero-3-phosphate + phosphate [RHEA:34075]
Member: phosphate acyltransferase (EC 2.3.1.274). Genes: plsX (QV01_01870, A0A1A7NW08)
  a fatty acyl-[ACP] + phosphate = an acyl phosphate + holo-[ACP] [RHEA:42292]
